L-isoleucine biosynthesis in Candida viswanathii

Class: Amino-acid biosynthesis. Proteins placed by automatic annotation (unreviewed entries).

Sub-pathway: 2-oxobutanoate from L-threonine
Step 1 of 1: threonine ammonia-lyase (EC 4.3.1.19). Genes: ILV1_1 (Cantr_04116, A0A367XQV4), ILV1_0 (Cantr_02968, A0A367YNA8)
  L-threonine = 2-oxobutanoate + NH4(+) [RHEA:22108]

Sub-pathway: L-isoleucine from 2-oxobutanoate
Step 1 of 4: acetolactate synthase (EC 2.2.1.6). Genes: ILV2_1 (Cantr_06268, A0A367XVP2), ILV2_0 (Cantr_00230, A0A367YFH0)
  2 pyruvate + H(+) = (2S)-2-acetolactate + CO2 [RHEA:25249]
Step 2 of 4: ketol-acid reductoisomerase (NADP(+)) (EC 1.1.1.86); ketol-acid reductoisomerase [NAD(P)(+)] (EC 1.1.1.383). Genes: ILV5 (Cantr_06965, A0A367XXV8)
  (2R)-2,3-dihydroxy-3-methylbutanoate + NADP(+) = (2S)-2-acetolactate + NADPH + H(+) [RHEA:22068]
  (2R,3R)-2,3-dihydroxy-3-methylpentanoate + NADP(+) = (S)-2-ethyl-2-hydroxy-3-oxobutanoate + NADPH + H(+) [RHEA:13493]

Not placed at a step:
Other members. Genes: ILV6 (Cantr_07215, A0A367Y1X0)
